Phytohormone action > gibberellin
Secale cereale, MapMan bin assignment (PLAZA 5.0)

Identifier: 11.6
Parent bin: Phytohormone action
Child terms with annotated genes: Phytohormone action > gibberellin > biosynthesis (34); Phytohormone action > gibberellin > perception and signal transduction (8); Phytohormone action > gibberellin > modification and degradation (20); Phytohormone action > gibberellin > transport (1)

Phytohormone action > gibberellin > biosynthesis (34):
GWHGASIY000900, GWHGASIY001554, GWHGASIY003467, GWHGASIY005348, GWHGASIY009039, GWHGASIY009056, GWHGASIY010005, GWHGASIY010486, GWHGASIY010504, GWHGASIY010505, GWHGASIY010506, GWHGASIY010588, GWHGASIY011781, GWHGASIY011782, GWHGASIY011783, GWHGASIY011787, GWHGASIY013984, GWHGASIY017004, GWHGASIY017064, GWHGASIY018566, GWHGASIY022878, GWHGASIY022880, GWHGASIY036179, GWHGASIY036185, GWHGASIY036257,
GWHGASIY036709, GWHGASIY040046, GWHGASIY041084, GWHGASIY041270, GWHGASIY041717, GWHGASIY041720, GWHGASIY041733, GWHGASIY042609, GWHGASIY043856

Phytohormone action > gibberellin > perception and signal transduction (8):
GWHGASIY015345, GWHGASIY013088, GWHGASIY013109, GWHGASIY003363, GWHGASIY037977, GWHGASIY013114, GWHGASIY018341, GWHGASIY006336

Phytohormone action > gibberellin > modification and degradation (20):
GWHGASIY003947, GWHGASIY004351, GWHGASIY004353, GWHGASIY004972, GWHGASIY006468, GWHGASIY014208, GWHGASIY015995, GWHGASIY017885, GWHGASIY019109, GWHGASIY019363, GWHGASIY019993, GWHGASIY022026, GWHGASIY025470, GWHGASIY025471, GWHGASIY025475, GWHGASIY028255, GWHGASIY033667, GWHGASIY039259, GWHGASIY041126, GWHGASIY041128

Phytohormone action > gibberellin > transport (1):
- GWHGASIY020662
